Organism: Secale cereale
Source: MapMan bin assignment (PLAZA 5.0)

Genes assigned to this bin (31):
GWHGASIY012343, GWHGASIY012393, GWHGASIY012391, GWHGASIY012394, GWHGASIY029589, GWHGASIY017822, GWHGASIY012390, GWHGASIY012725, GWHGASIY000073, GWHGASIY012396, GWHGASIY012392, GWHGASIY033682, GWHGASIY014090, GWHGASIY033681, GWHGASIY012341, GWHGASIY012743, GWHGASIY015281, GWHGASIY012395, GWHGASIY014089, GWHGASIY012814, GWHGASIY000076, GWHGASIY012340, GWHGASIY042862, GWHGASIY008197, GWHGASIY012815,
GWHGASIY014091, GWHGASIY042263, GWHGASIY042881, GWHGASIY012817, GWHGASIY012813, GWHGASIY012783

MapMan bin: Protein homeostasis > proteolysis > protease inhibitor activities > Bowman-Birk protease inhibitor
Identifier: 19.4.6.3
Parent bin: Protein homeostasis > proteolysis > protease inhibitor activities
